# Vesicle trafficking > post-Golgi trafficking > vesicle tethering > TRAPP-III-complex-specific components

Organism: Citrus clementina
Source: MapMan bin assignment (PLAZA 5.0)

Vesicle trafficking > post-Golgi trafficking > vesicle tethering > TRAPP-III-complex-specific components > component TRAPPC8/TRS85 (1):
- LOC18038007 (trafficking protein particle complex subunit 8)

Vesicle trafficking > post-Golgi trafficking > vesicle tethering > TRAPP-III-complex-specific components > component TRAPPC11 (1):
- LOC18036858 (uncharacterized LOC18036858)

Vesicle trafficking > post-Golgi trafficking > vesicle tethering > TRAPP-III-complex-specific components > component TRAPPC12 (1):
LOC18037029

Identifier: 22.3.4.7
Parent bin: Vesicle trafficking > post-Golgi trafficking > vesicle tethering
Child terms with annotated genes: Vesicle trafficking > post-Golgi trafficking > vesicle tethering > TRAPP-III-complex-specific components > component TRAPPC8/TRS85 (1); Vesicle trafficking > post-Golgi trafficking > vesicle tethering > TRAPP-III-complex-specific components > component TRAPPC11 (1); Vesicle trafficking > post-Golgi trafficking > vesicle tethering > TRAPP-III-complex-specific components > component TRAPPC12 (1)
